L-asparagine biosynthesis in Dysosmobacter welbionis

Class: Amino-acid biosynthesis. Proteins placed by automatic annotation (unreviewed entries).

Sub-pathway: L-asparagine from L-aspartate (ammonia route)
Step 1 of 1: aspartate--ammonia ligase (EC 6.3.1.1). Genes: asnA (EIO64_17740, A0A4D7B327)
  L-aspartate + NH4(+) + ATP = L-asparagine + AMP + diphosphate + H(+) [RHEA:11372]
